One subsystem of AGORA2 Faecalibacterium prausnitzii A2 165, a genome-scale metabolic model of Faecalibacterium prausnitzii A2 165, version 2.01: 9 reactions and 9 genes.

- L-alanine <-> D-alanine in the cytosol. Alanine Racemase (EC 5.1.1.1), encoded by 411483.3.488.peg. Rhea 20252; KEGG R00401; MetaNetX MNXR95693.
- 2 D-alanine + ATP -> ADP + D-Alanyl-D-alanine + proton + hydrogenphosphate in the cytosol. D-alanine--D-alanine ligase (EC 6.3.2.4), no gene assigned. MetaNetX MNXR614.
- N(omega)-(L-Arginino)succinate <-> L-arginine + Fumarate in the cytosol. Argininosuccinate Lyase (EC 4.3.2.1), encoded by 411483.3.1375_25.peg or 411483.3.161_26.peg. Rhea 24023; KEGG R01086; MetaNetX MNXR95948.
- L-aspartate + ATP + L-citrulline -> AMP + N(omega)-(L-Arginino)succinate + proton + Diphosphate in the cytosol. Argininosuccinate Synthase (EC 6.3.4.5), encoded by 411483.3.162_23.peg. Rhea 10935; KEGG R01954; MetaNetX MNXR95949.
- L-aspartate + ATP + L-glutamine + Water -> AMP + L-asparagine + L-glutamate + proton + Diphosphate in the cytosol. Asparagine Synthase (Glutamine-Hydrolysing) (EC 6.3.5.4), encoded by 411483.3.1249_11.peg. Rhea 12231; KEGG R00578; MetaNetX MNXR96059.
- L-asparagine + Water -> L-aspartate + Ammonium in the cytosol. L-Asparagine Amidohydrolase / Cyanoamino Acid Metabolism / Nitrogen Metabolism Ec:3.5.1.1 Ec:3.5.1.38, encoded by 411483.3.2170_16.peg. MetaNetX MNXR81754.
- L-aspartate + ATP + Ammonium -> AMP + L-asparagine + proton + Diphosphate in the cytosol. asparagine synthetase (EC 6.3.1.1), encoded by 411483.3.2208.peg. MetaNetX MNXR81756.
- L-aspartate -> Fumarate + Ammonium in the cytosol. L-aspartase (EC 4.3.1.1), encoded by 411483.3.peg.1907. Rhea 16604; KEGG R00490; MetaNetX MNXR96099.
- 2-Oxoglutarate + L-aspartate <-> L-glutamate + Oxaloacetate in the cytosol. Aspartate Transaminase (EC 2.6.1.1), encoded by 411483.3.542.peg. Rhea 21827; KEGG R00355; MetaNetX MNXR96079.

Subsystem: Alanine and aspartate metabolism